L-proline degradation into L-glutamate in Drosophila mojavensis

Class: Amino-acid degradation. Proteins placed by automatic annotation (unreviewed entries).

Sub-pathway: L-glutamate from L-proline
Step 2 of 2: L-glutamate gamma-semialdehyde dehydrogenase (EC 1.2.1.88). Genes: Dmoj\GI11746 (Dmoj_GI11746, B4L001)
  L-glutamate 5-semialdehyde + NAD(+) + H2O = L-glutamate + NADH + 2 H(+) [RHEA:30235]
